Organism: Sus scrofa

Inferred computationally, by protein orthology, from the curated human pathway; names of forms and residue numbers follow that pathway's proteins.

Steps, following the curated links (steps without a link are placed after those that make their inputs), forming a cycle whose starting point here is arbitrary:

1. factor Va + factor Xa -> Va:Xa complex (prothrombinase)
factor Xa [extracellular region] + factor Va [extracellular region] → FVa:FXa [plasma membrane]
Where:
  factor Xa = complex of 11xCbxE-3D-F10(41-179), 20 Ca2+, F10(235-488)
  11xCbxE-3D-F10(41-179): with L-gamma-carboxyglutamic acid at 79, L-gamma-carboxyglutamic acid at 72, L-gamma-carboxyglutamic acid at 69, L-gamma-carboxyglutamic acid at 66, L-gamma-carboxyglutamic acid at 65, L-gamma-carboxyglutamic acid at 60, L-gamma-carboxyglutamic acid at 59, L-gamma-carboxyglutamic acid at 56, L-gamma-carboxyglutamic acid at 54, L-gamma-carboxyglutamic acid at 47, L-gamma-carboxyglutamic acid at 46, (2S,3R)-3-hydroxyaspartic acid at 103
  factor Va = complex of F5(1574-2224), Ca2+, F5(29-737)
  FVa:FXa = complex of factor Xa, factor Va
References, PMID: 39142600, 36349261, 33252728, 38766652, 18502757, 14750502, 1525472, 12163491, 15670043, 12570161, 19378973, 30919939, 33684942, 35427420, 18457426, 23817575, 34894064, 12070020, 19765210, 14982929, 31102425, 28782177, 12384508, 14579355, 2322551, 22707727, 18587009, 24014022, 3052293, 14697207, 22652793, 12379114, 21555742, 17553804, 35440201
Follows, from another pathway: TF:FVIIa:FXa ->TF:FVIIa + FXa; FVa intermediate -> FVa
Next: step 2

2. FII -> FIIa + FII activation peptide (FVa:FXa catalyst)
10xCbxE-F2(44-622) → activated thrombin (factor IIa) + 10xCbxE-F2(44-327)
Compartment: extracellular region
Enzyme or catalyst: FVa:FXa [plasma membrane], serine-type endopeptidase activity (EC 3.4.21.-)
Negative regulators: Va:Xa:Factor Xa inhibitors [plasma membrane]
Where:
  10xCbxE-F2(44-622): with L-gamma-carboxyglutamic acid at 75, L-gamma-carboxyglutamic acid at 72, L-gamma-carboxyglutamic acid at 69, L-gamma-carboxyglutamic acid at 68, L-gamma-carboxyglutamic acid at 63, L-gamma-carboxyglutamic acid at 62, L-gamma-carboxyglutamic acid at 59, L-gamma-carboxyglutamic acid at 57, L-gamma-carboxyglutamic acid at 50, L-gamma-carboxyglutamic acid at 49
  activated thrombin (factor IIa) = complex of F2(364-622), F2(315-363), 6 Ca2+
  10xCbxE-F2(44-327): with L-gamma-carboxyglutamic acid at 75, L-gamma-carboxyglutamic acid at 72, L-gamma-carboxyglutamic acid at 69, L-gamma-carboxyglutamic acid at 68, L-gamma-carboxyglutamic acid at 63, L-gamma-carboxyglutamic acid at 62, L-gamma-carboxyglutamic acid at 59, L-gamma-carboxyglutamic acid at 57, L-gamma-carboxyglutamic acid at 50, L-gamma-carboxyglutamic acid at 49
  Va:Xa:Factor Xa inhibitors = complex of Factor Xa inhibitors, FVa:FXa
  Factor Xa inhibitors = any of apixaban, betrixaban, edoxaban, Xarelto, eribaxaban
  apixaban = apixaban [Guide to Pharmacology:6390]
  betrixaban = betrixaban [Guide to Pharmacology:9602]
  edoxaban = edoxaban [Guide to Pharmacology:7575]
  Xarelto = rivaroxaban [Guide to Pharmacology:6388]
  eribaxaban = eribaxaban [Guide to Pharmacology:7408]
References, PMID: 36349261, 24455237, 23683607, 23809130, 16161994, 12524220, 19170587, 24385535, 25352938, 38963494, 19378973, 35427420, 21434944, 3052293, 24554904, 25855704, 14982929, 26780737, 31102425, 21830957, 19297154
Next: step 5, step 3
Leads on, in another pathway, to: fibrinogen -> fibrin monomer + 2 fibrinopeptide A + 2 fibrinopeptide B; activated thrombin (factor IIa) + thrombomodulin -> activated thrombin:thrombomodulin; factor XIII -> factor XIII cleaved tetramer + 2 factor XIII A activation peptides; activated thrombin (factor IIa) + SERPINC1:HS -> thrombin:SERPINC1:HS

3. factor V -> factor Va + factor V activation peptide (thrombin catalyst)
F5(29-2224) → factor Va + F5(738-1573)
Compartment: extracellular region
Enzyme or catalyst: activated thrombin (factor IIa), serine-type endopeptidase activity (EC 3.4.21.-)
Negative regulators: SERPINE2:GAG:activated thrombin (factor IIa) [plasma membrane] | Extracellular thrombin inactivating complexes
Where:
  SERPINE2:GAG:activated thrombin (factor IIa) = complex of SERPINE2:GAG, activated thrombin (factor IIa)
  SERPINE2:GAG = complex of 2 SERPINE2, GAG
  GAG = glycosaminoglycan
  Extracellular thrombin inactivating complexes = any of activated thrombin (factor IIa):SERPIND1, thrombin:cleaved SERPINC1, SERPINA5:Activated protein C
  activated thrombin (factor IIa):SERPIND1 = complex of SERPIND1, activated thrombin (factor IIa)
  thrombin:cleaved SERPINC1 = complex of activated thrombin (factor IIa), cleaved SERPINC1
  cleaved SERPINC1 = complex of SERPINC1(33-425), SERPINC1(426-464)
  SERPINA5:Activated protein C = complex of Activated protein C, SERPINA5
  Activated protein C = complex of PROC(212-461), 8xCbxE-3D-PROC(43-197), Ca2+
  8xCbxE-3D-PROC(43-197): with L-gamma-carboxyglutamic acid at 71, L-gamma-carboxyglutamic acid at 68, L-gamma-carboxyglutamic acid at 67, L-gamma-carboxyglutamic acid at 62, L-gamma-carboxyglutamic acid at 61, L-gamma-carboxyglutamic acid at 58, L-gamma-carboxyglutamic acid at 56, L-gamma-carboxyglutamic acid at 49, (2S,3R)-3-hydroxyaspartic acid at 113
References, PMID: 27405668, 28671348, 33252728, 36746318, 12163491, 22707727, 24014022, 33684942, 36862974, 38007061, 3052293, 12070020, 14982929, 19765210, 2322551
Follows, from another pathway: Exocytosis of platelet alpha granule contents; prothrombin -> activated thrombin (factor IIa) + thrombin activation peptide (Xa catalyst)
Next: step 1

4. factor XI + platelet glycoprotein (GP) Ib:IX:V complex -> factor XI:platelet glycoprotein (GP) Ib:IX:V complex
factor XI [extracellular region] + GPIb-IX-V [plasma membrane] → factor XI:GPIb-IX-V complex [plasma membrane]
Where:
  factor XI = complex of 2 F11(19-625)
  GPIb-IX-V = complex of 2 GPIb, GP5, 2 GP9
  GPIb = complex of 2 GP1BB, Ghost homologue of GP1BA
  factor XI:GPIb-IX-V complex = complex of factor XI, GPIb-IX-V
References, PMID: 24118982, 12167623, 20110423, 39158072, 18441012, 36940715, 19661487, 12944405, 3017409, 33471623, 11307829, 29223926, 29619369, 15317813, 28148841, 15375170, 21976677
Next: step 5
Leads on, in another pathway, to: factor XI:platelet glycoprotein (GP) Ib:IX:V complex -> factor XIa:platelet glycoprotein (GP) Ib:IX:V complex (XIIa catalyst)

5. factor XI:platelet glycoprotein (GP) Ib:IX:V complex -> factor XIa:platelet glycoprotein (GP) Ib:IX:V complex (thrombin catalyst)
factor XI:GPIb-IX-V complex → factor XIa:GPIb:GPIX:GPV complex
Compartment: plasma membrane
Enzyme or catalyst: activated thrombin (factor IIa) [extracellular region], serine-type endopeptidase activity (EC 3.4.21.-)
Negative regulators: SERPINE2:GAG:activated thrombin (factor IIa) | Extracellular thrombin inactivating complexes [extracellular region] | Factor IIa inhibitors:IIa [extracellular region]
Where:
  factor XIa:GPIb:GPIX:GPV complex = complex of factor XIa, GPIb-IX-V
  factor XIa = complex of 2 F11(19-387), 2 F11(388-625)
  Factor IIa inhibitors:IIa = any of Factor IIa inhibitors (compounds):IIa, Factor IIa inhibitors (peptide):IIa
  Factor IIa inhibitors (compounds):IIa = complex of activated thrombin (factor IIa), Factor IIa inhibitors (compounds)
  Factor IIa inhibitors (compounds) = any of argatroban, dabigatran, melagatran, DUP-714
  argatroban = argatroban [Guide to Pharmacology:6385]
  dabigatran = dabigatran [Guide to Pharmacology:6380]
  melagatran = melagatran [Guide to Pharmacology:6382]
  DUP-714 = Dup-714 [Guide to Pharmacology:8760]
  Factor IIa inhibitors (peptide):IIa = complex of activated thrombin (factor IIa), Factor IIa inhibitors (peptide)
  Factor IIa inhibitors (peptide) = any of bivalirudin (LTNUM), desirudin (EBPC), lepirudin (LTNUM)
References, PMID: 24118982, 2019570, 35352494, 19351955, 20110423, 18441012, 7579397, 36940715, 8338946, 19661487, 21527525, 33471623, 9888880, 38242207, 29223926, 15317813, 28148841, 15375170, 34923393, 12231555, 21976677
Next: step 7
Leads on, in another pathway, to: factor XIa binds PAI-1; factor XIa binds C1 Inh; factor XIa binds PN2; activation of factor IX (kallikrein catalyst)

6. FIX is secreted
F9(29-461) [endoplasmic reticulum lumen] → 12xCbxE-3D-F9(47-461) [extracellular region]
Where:
  12xCbxE-3D-F9(47-461): with L-gamma-carboxyglutamic acid at 86, L-gamma-carboxyglutamic acid at 82, L-gamma-carboxyglutamic acid at 79, L-gamma-carboxyglutamic acid at 76, L-gamma-carboxyglutamic acid at 73, L-gamma-carboxyglutamic acid at 72, L-gamma-carboxyglutamic acid at 67, L-gamma-carboxyglutamic acid at 66, L-gamma-carboxyglutamic acid at 63, L-gamma-carboxyglutamic acid at 61, L-gamma-carboxyglutamic acid at 54, L-gamma-carboxyglutamic acid at 53, (2S,3R)-3-hydroxyaspartic acid at 110
References, PMID: 1278421, 6329734, 7667813, 9201971, 18449413, 15219198, 20004170, 37164314, 39285704, 2994716, 659613, 8855310, 8148489, 12070021, 24112220, 1188846, 9007991, 12617985, 38072379, 8679578, 31624106, 1400370, 33780107, 8473289, 836809, 3262057, 7547952, 3733688, 9748333, 33758337, 3684602
Next: step 7
Leads on, in another pathway, to: TF:FVIIa converts FX to FXa; activation of factor IX (kallikrein catalyst)

7. activation of factor IX (factor XIa catalyst)
12xCbxE-3D-F9(47-461) → factor IXa + F9(192-226)
Compartment: extracellular region
Enzyme or catalyst: factor XIa:GPIb:GPIX:GPV complex [plasma membrane], serine-type endopeptidase activity (EC 3.4.21.-)
Activators (+): Ca2+
Where:
  factor IXa = complex of 12xCbxE-3D-HC-C178-F9(47-191), HC-C335-F9(227-461)
  12xCbxE-3D-HC-C178-F9(47-191): with L-gamma-carboxyglutamic acid at 86, L-gamma-carboxyglutamic acid at 82, L-gamma-carboxyglutamic acid at 79, L-gamma-carboxyglutamic acid at 76, L-gamma-carboxyglutamic acid at 73, L-gamma-carboxyglutamic acid at 72, L-gamma-carboxyglutamic acid at 67, L-gamma-carboxyglutamic acid at 66, L-gamma-carboxyglutamic acid at 63, L-gamma-carboxyglutamic acid at 61, L-gamma-carboxyglutamic acid at 54, L-gamma-carboxyglutamic acid at 53, (2S,3R)-3-hydroxyaspartic acid at 110, L-cystine (cross-link) at 178
  HC-C335-F9(227-461): with L-cystine (cross-link) at 335
References, PMID: 23617568, 20004170, 9100000, 22961984, 29223926, 31519061, 681330, 24759143, 11342438, 18192270, 659613, 30725510
Follows, from another pathway: factor XI:platelet glycoprotein (GP) Ib:IX:V complex -> factor XIa:platelet glycoprotein (GP) Ib:IX:V complex (XIIa catalyst)

8. factor IXa associates with cell membrane
factor IXa [extracellular region] → factor IXa [plasma membrane]
References, PMID: 35722946, 10777612, 3017409, 6334517, 14722079, 33252728, 38996207, 14684146, 6334516, 8663165, 7929250

9. TMEM16F exposes PS, PE on platelets
APLs [cytoplasmic side of plasma membrane] → APLs [external side of plasma membrane]
Enzyme or catalyst: ANO6:ANO6:Ca2+ [plasma membrane], phospholipid scramblase activity
Where:
  APLs = any of PE, PS
  PE = phosphatidylethanolamine zwitterion
  PS = 3-sn-phosphatidyl-L-serine
  ANO6:ANO6:Ca2+ = complex of 2 Ca2+, 2 ANO6
References, PMID: 31015464, 31291589, 35978550, 26417084, 21107324, 26606969, 12814644, 23748496, 36098799, 38492852, 30679690, 27810927, 26481309, 37106071, 23530199, 37573365, 23021219, 30785399, 30622179

Members (16): ANO6, EBPC, F10, F11, F2, F5, F9, GP1BB, GP5, GP9, LTNUM, PROC, SERPINA5, SERPINC1, SERPIND1, SERPINE2

Pathway: Amplification and propagation of coagulation cascade
Reactome R-SSC-9769743

Part of: Coagulation pathway

References, PMID: 14697207, 19691581, 12814644, 29332224, 30046749, 30906986, 11434702, 30919939, 36098799, 26513704, 16673264, 32682574